Organism: Tripterygium wilfordii
Source: MapMan bin assignment (PLAZA 5.0)

Genes assigned to this bin (1):
- TWI63G0524

MapMan bin: RNA processing > organelle machinery > post-transcriptional gene expression regulation > plastidial mRNA processing factor (SOT5)
Identifier: 16.11.5.10
Parent bin: RNA processing > organelle machinery > post-transcriptional gene expression regulation
